# Neomycin, kanamycin and gentamicin biosynthesis - Bacteroides salyersiae
KEGG pathway bsal00524
Organism: Bacteroides salyersiae (Prokaryotes > Bacteria > Bacteroidota > Bacteroides)
The steps and any description are KEGG's general ones. This genome's genes are matched to them by orthology.
Only part of this genome's gene assignments is listed here.
Class: Metabolism > Biosynthesis of other secondary metabolites

Reactions
- D-Glucose => D-Glucose 6-phosphate. ATP + D-Glucose <=> ADP + D-Glucose 6-phosphate (R00299, EC 2.7.1.2). Catalysed by glucokinase: K6V25_06845, K6V25_17940.
